Pathway: Oxidative phosphorylation - Entomospira culicis
KEGG pathway ecul00190
Organism: Entomospira culicis (Prokaryotes > Bacteria > Spirochaetota > Entomospira)
Derived from the reference map by orthology, which does not show that the pathway is active here.
Only part of this genome's gene assignments is listed here.
Class: Metabolism > Energy metabolism

[Genes]
- PVA46_05255: hypothetical protein [K02121]
